Organism: Ostreococcus lucimarinus
Source: MapMan bin assignment (Mercator4 X4, Ensembl Plants 39)

Genes assigned to this bin (1):
- OSTLU_5512 (hypothetical protein)

MapMan bin: Vesicle trafficking > SNARE target membrane recognition and fusion complexes > Qa-type SNARE components > SYP4-group protein
Identifier: 22.8.1.4
Parent bin: Vesicle trafficking > SNARE target membrane recognition and fusion complexes > Qa-type SNARE components
